Organism: Brassica rapa

Inferred computationally, by protein orthology, from the curated rice pathway; names of forms and residue numbers follow that pathway's proteins.

Steps, following the curated links (steps without a link are placed after those that make their inputs):

1. 4,4-dimethyl-5alpha-cholesta-8-en-3-beta-ol+O2+NAD(P)H->4alpha-hydroxymethyl-4beta-methyl-5alpha-cholesta-8-en-3beta-ol+H2O+NAD(P)+
Reaction: 4,4-dimethyl-5alpha-cholesta-8-en-3-beta-ol + O2 + NAD(P)H → 4alpha-hydroxymethyl-4beta-methyl-5alpha-cholesta-8-en-3beta-ol + H2O + NAD(P)+
Compartment: cytosol
Catalysed by: A04p027890.1_BraROA, C-4 methylsterol oxidase activity (EC 1.14.18.9)
Where:
  NAD(P)H = any of NADH, NADPH
  NAD(P)+ = any of NAD+, NADP+
Leads to: step 2

2. 4alpha-hydroxymethyl-4beta-methyl-5alpha-cholesta-8-en-3beta-ol+O2+NAD(P)H->4alpha-formyl-4beta-methyl-5alpha-cholesta-8-en-3beta-ol+H2O+NAD(P)+
Reaction: 4alpha-hydroxymethyl-4beta-methyl-5alpha-cholesta-8-en-3beta-ol + O2 + NAD(P)H → 4alpha-formyl-4beta-methyl-5alpha-cholesta-8-en-3beta-ol + H2O + NAD(P)+
Compartment: cytosol
Catalysed by: A04p027890.1_BraROA, C-4 methylsterol oxidase activity (EC 1.14.18.9)
Leads to: step 3

3. 4alpha-formyl-4beta-methyl-5alpha-cholesta-8-en-3beta-ol+O2+NAD(P)H->4alpha-carboxy-4beta-methyl-5alpha-cholesta-8-en-3beta-ol+H2O+NAD(P)+
Reaction: 4alpha-formyl-4beta-methyl-5alpha-cholesta-8-en-3beta-ol + O2 + NAD(P)H → 4alpha-carboxy-4beta-methyl-5alpha-cholesta-8-en-3beta-ol + H2O + NAD(P)+
Compartment: cytosol
Catalysed by: A04p027890.1_BraROA, C-4 methylsterol oxidase activity (EC 1.14.18.9)

4. 4alpha-methyl-cholesta-8-enol+O2+NAD(P)H->4alpha-hydroxymethyl-5alpha-cholesta-8-en-3beta-ol+H2O+NAD(P)+
Reaction: 4alpha-methyl-cholesta-8-enol + O2 + NAD(P)H → 4alpha-hydroxymethyl-5alpha-cholesta-8-en-3beta-ol + H2O + NAD(P)+
Compartment: cytosol
Catalysed by: A04p027890.1_BraROA, C-4 methylsterol oxidase activity (EC 1.14.18.9)
Leads to: step 5

5. 4alpha-hydroxymethyl-5alpha-cholesta-8-en-3beta-ol+O2+NAD(P)H->4alpha-formyl-5alpha-cholesta-8-en-3beta-ol+H2O+NAD(P)+
Reaction: 4alpha-hydroxymethyl-5alpha-cholesta-8-en-3beta-ol + O2 + NAD(P)H → 4alpha-formyl-5alpha-cholesta-8-en-3beta-ol + H2O + NAD(P)+
Compartment: cytosol
Catalysed by: A04p027890.1_BraROA, C-4 methylsterol oxidase activity (EC 1.14.18.9)
Leads to: step 6

6. 4alpha-formyl-5alpha-cholesta-8-en-3beta-ol+O2+NAD(P)H->4alpha-carboxy-5alpha-cholesta-8-en-3beta-ol+H2O+NAD(P)+
Reaction: 4alpha-formyl-5alpha-cholesta-8-en-3beta-ol + O2 + NAD(P)H → 4alpha-carboxy-5alpha-cholesta-8-en-3beta-ol + H2O + NAD(P)+
Compartment: cytosol
Catalysed by: A04p027890.1_BraROA, C-4 methylsterol oxidase activity (EC 1.14.18.9)

7. Farnesyl-diphosphate farnesyltransferase
Reaction: FAPP → PPi + PSQPP
Compartment: cytosol
Catalysed by: Homologues of squalene synthetase (LOC_OS07G10130.1), obsolete farnesyl-diphosphate farnesyltransferase activity (EC 2.5.1.21)
Where:
  FAPP = 2-trans,6-trans-farnesyl diphosphate(3-)
  PSQPP = presqualene diphosphate
  Homologues of squalene synthetase (LOC_OS07G10130.1) = any of A03p068880.1_BraROA, A08p023570.1_BraROA, A01p004120.1_BraROA
Leads to: step 8

8. presqualene diphosphate+NAD(P)H->squalene+NAD(P)++diphosphate
Reaction: PSQPP + NAD(P)H → SQNE + NAD(P)+ + PPi
Compartment: cytosol
Catalysed by: Homologues of squalene synthetase (LOC_OS07G10130.1), obsolete farnesyl-diphosphate farnesyltransferase activity (EC 2.5.1.21)
Where:
  SQNE = squalene

9. zymostenol->lathosterol
Reaction: ZSOL → lathosterol
Compartment: cytosol
Catalysed by: Homologues of 3-beta-hydroxysteroid-Delta-isomerase (LOC_OS01G01369.1), cholestenol delta-isomerase activity (EC 5.3.3.5)
Where:
  ZSOL = zymosterol
  lathosterol = 5alpha-cholest-7-en-3beta-ol
  Homologues of 3-beta-hydroxysteroid-Delta-isomerase (LOC_OS01G01369.1) = any of A06p017780.1_BraROA, A07p021480.1_BraROA

Genes (6): A01p004120.1_BraROA, A03p068880.1_BraROA, A04p027890.1_BraROA, A06p017780.1_BraROA, A07p021480.1_BraROA, A08p023570.1_BraROA

These steps make up the pathway: Cholesterol biosynthesis II (via 24,25-dihydrolanosterol)
Plant Reactome R-BRA-1119286; GO: obsolete cholesterol biosynthetic process via 24,25-dihydrolanosterol (GO:0033488)

Parent pathway: Fatty acid and lipid metabolism